# Glycerolipid metabolism - Streptomyces roseirectus
KEGG pathway sroi00561
Organism: Streptomyces roseirectus (Prokaryotes > Bacteria > Actinomycetota > Streptomyces)
Derived from the reference map by orthology, which does not show that the pathway is active here.
Class: Metabolism > Lipid metabolism

[Acylglycerol degradation (module M00098, partly present)]
(1) Triacylglycerol => 1,2-Diacyl-sn-glycerol. Triacylglycerol + H2O <=> 1,2-Diacyl-sn-glycerol + Fatty acid (R02250, EC 3.1.1.3). Catalysed by triacylglycerol lipase: IAG44_34195.
(2) 1,2-Diacyl-sn-glycerol => 1-Acylglycerol. 1,2-Diacyl-sn-glycerol + H2O <=> 1-Acylglycerol + Fatty acid (R02687, EC 3.1.1.3). Catalysed by triacylglycerol lipase: IAG44_34195.
(3) 1-Acylglycerol => Glycerol. Reaction R01351. No gene is listed for this step.

[Further reactions]
* 1-Acyl-sn-glycerol 3-phosphate => Phosphatidate. Phosphatidate + CoA <=> 1-Acyl-sn-glycerol 3-phosphate + Acyl-CoA (R02241, EC 2.3.1.51). Catalysed by 1-acyl-sn-glycerol-3-phosphate acyltransferase: IAG44_29575, IAG44_31620, IAG44_32735, IAG44_34305, IAG44_04880.
* 1,2-Diacyl-sn-glycerol => Triacylglycerol. Triacylglycerol + CoA <=> 1,2-Diacyl-sn-glycerol + Acyl-CoA (R02251, EC 2.3.1.20). Catalysed by wax synthase / diacylglycerol O-acyltransferase: IAG44_35050, IAG44_39675.
* sn-Glycerol 3-phosphate => Glycerol. sn-Glycerol 3-phosphate + H2O <=> Glycerol + Orthophosphate (R00841, EC 3.1.3.21). Catalysed by glycerol-1-phosphatase: IAG44_31490.
* Glycerol => sn-Glycerol 3-phosphate. ATP + Glycerol <=> ADP + sn-Glycerol 3-phosphate (R00847, EC 2.7.1.30). Catalysed by glycerol kinase: glpK (IAG44_32205), glpK (IAG44_33565).
* Digalactosyl-diacylglycerol => 1,2-Diacyl-3-beta-D-galactosyl-sn-glycerol. Digalactosyl-diacylglycerol + H2O <=> 1,2-Diacyl-3-beta-D-galactosyl-sn-glycerol + D-Galactose (R04470, EC 3.2.1.22). Catalysed by alpha-galactosidase: IAG44_41285, IAG44_41835, IAG44_04305, IAG44_06155.
* Glycerone => Glycerone phosphate. Phosphoenolpyruvate + Glycerone <=> Pyruvate + Glycerone phosphate (R01012, EC 2.7.1.121). Catalysed by phosphoenolpyruvate---glycerone phosphotransferase subunit DhaK: dhaK (IAG44_03195); phosphoenolpyruvate---glycerone phosphotransferase subunit DhaL: dhaL (IAG44_03200).
* D-Glyceraldehyde <=> D-Glycerate. D-Glyceraldehyde + NAD+ + H2O <=> D-Glycerate + NADH + H+ (R01752, EC 1.2.1.3). Catalysed by aldehyde dehydrogenase (NAD+): IAG44_17455, IAG44_28515, IAG44_36410, IAG44_02745, IAG44_14760.
* D-Glycerate => 2-Phospho-D-glycerate. D-Glycerate + ATP <=> 2-Phospho-D-glycerate + ADP (R08572, EC 2.7.1.165). Catalysed by glycerate 2-kinase: IAG44_07440.
* Glycerol <=> D-Glyceraldehyde. Glycerol + NADP+ <=> D-Glyceraldehyde + NADPH + H+ (R01041, EC 1.1.1.2). Catalysed by alcohol dehydrogenase (NADP+): IAG44_14590.
